Organism: Woronichinia naegeliana WA131, genome GCA_025370055.1 (Cyanobacteriota); 8 of 10 orthologous groups of one pathway present.

- AcoB, Pyruvate/2-oxoglutarate/acetoin dehydrogenase complex, dehydrogenase (E1) component, beta subunit (COG0022; EC 1.2.4.1): KA717_30310 (UXE59945.1, 331 aa)
- AceF, Pyruvate/2-oxoglutarate dehydrogenase complex, dihydrolipoamide acyltransferase (E2) component (COG0508; EC 2.3.1.12): KA717_33525 (UXE60420.1, 423 aa)
- PorA, Pyruvate:ferredoxin oxidoreductase or related 2-oxoacid:ferredoxin oxidoreductase, alpha subunit (COG0674; EC 1.2.7.1): KA717_12180 (UXE63323.1, 1224 aa)
- PorB, Pyruvate:ferredoxin oxidoreductase or related 2-oxoacid:ferredoxin oxidoreductase, beta subunit (COG1013; EC 1.2.7.1): KA717_12180 (UXE63323.1, 1224 aa)
- PorG, Pyruvate:ferredoxin oxidoreductase or related 2-oxoacid:ferredoxin oxidoreductase, gamma subunit (COG1014; EC 1.2.7.1): KA717_12180 (UXE63323.1, 1224 aa)
- AcoA, TPP-dependent pyruvate or acetoin dehydrogenase subunit alpha (COG1071; EC 1.2.4.1): KA717_16180 (UXE63941.1, 342 aa)
- PorD, Pyruvate:ferredoxin oxidoreductase or related 2-oxoacid:ferredoxin oxidoreductase, delta subunit (COG1144; EC 1.2.7.1): KA717_12180 (UXE63323.1, 1224 aa)
- PDC1, TPP-dependent 2-oxoacid decarboxylase, includes indolepyruvate decarboxylase (COG3961; EC 4.1.1.1): KA717_34515 (UXE60577.1, 507 aa)
Not found in this genome: PflD (COG1882), AceE (COG2609)

Pathway or system: Pyruvate oxidation.
